Gluconeogenesis in Streptomyces shenzhenensis

Class: Carbohydrate biosynthesis. Proteins placed by automatic annotation (unreviewed entries).

Member: phosphoenolpyruvate carboxykinase (GTP) (EC 4.1.1.32). Genes: pckG (CTZ28_01695, A0A3M0IG38)
  oxaloacetate + GTP = phosphoenolpyruvate + GDP + CO2 [RHEA:10388]
Member: fructose-bisphosphatase (EC 3.1.3.11). Genes: glpX (CTZ28_01370, A0A3M0IGZ9)
  beta-D-fructose 1,6-bisphosphate + H2O = beta-D-fructose 6-phosphate + phosphate [RHEA:11064]
Member: triose-phosphate isomerase (EC 5.3.1.1). Genes: CTZ28_38240 (A0A3M0HV50), tpiA (CTZ28_05465, A0A3M0IGW1)
  D-glyceraldehyde 3-phosphate = dihydroxyacetone phosphate [RHEA:18585]
